5,6,7,8-tetrahydromethanopterin biosynthesis in Sulfolobus acidocaldarius DSM 639

Class: Cofactor biosynthesis. Proteins placed by automatic annotation (unreviewed entries).

Member: beta-ribofuranosylphenol 5'-phosphate synthase (EC 2.4.2.54). Genes: Saci_1486 (Q4J8R8)
  5-phospho-alpha-D-ribose 1-diphosphate + 4-hydroxybenzoate + H(+) = 4-(beta-D-ribofuranosyl)phenol 5'-phosphate + CO2 + diphosphate [RHEA:48556]
